Phospholipid metabolism in Streptomyces hoynatensis

Class: Lipid metabolism. Proteins placed by automatic annotation (unreviewed entries).

Member: CDP-diacylglycerol--glycerol-3-phosphate 1-phosphatidyltransferase (EC 2.7.8.5). Genes: pgsA (D7294_28280, A0A3A9YM20)
  a CDP-1,2-diacyl-sn-glycerol + sn-glycerol 3-phosphate = a 1,2-diacyl-sn-glycero-3-phospho-(1'-sn-glycero-3'-phosphate) + CMP + H(+) [RHEA:12593]
Other members. Genes: D7294_06675 (A0A3A9ZAH7)
